Organism: Algoriphagus faecimaris. Proteins placed by automatic annotation (unreviewed entries).

Sub-pathway: L-glutamate 5-semialdehyde from L-glutamate
Step 1 of 2: glutamate 5-kinase (EC 2.7.2.11). Genes: proB (SAMN04488104_102131, A0A1G6T8T2)
  L-glutamate + ATP = L-glutamyl 5-phosphate + ADP [RHEA:14877]
Step 2 of 2: glutamate-5-semialdehyde dehydrogenase (EC 1.2.1.41). Genes: proA (SAMN04488104_102130, A0A1G6T8P0)
  L-glutamate 5-semialdehyde + phosphate + NADP(+) = L-glutamyl 5-phosphate + NADPH + H(+) [RHEA:19541]

Sub-pathway: L-proline from L-glutamate 5-semialdehyde
Step 1 of 1: pyrroline-5-carboxylate reductase (EC 1.5.1.2). Genes: proC (SAMN04488104_103338, A0A1G6VAT8)
  L-proline + NAD(+) = (S)-1-pyrroline-5-carboxylate + NADH + 2 H(+) [RHEA:14105]
  L-proline + NADP(+) = (S)-1-pyrroline-5-carboxylate + NADPH + 2 H(+) [RHEA:14109]

Not placed at a step:
Other members. Genes: SAMN04488104_100957 (A0A1G6QIT3)

Pathway: L-proline biosynthesis (amino-acid biosynthesis) in Algoriphagus faecimaris.
